16bestgem Ascophyllum nodosum MALE: D-myo-inositol (1,4,5,6)-tetrakisphosphate biosynthesis
Organism: Ascophyllum nodosum
3 reactions and 5 genes.

1. ATP:1D-myo-inositol-1,3,4-trisphosphate 6-phosphotransferase
   D-myo-inositol (1,3,4)-trisphosphate + ATP => H+ + D-myo-inositol (1,3,4,6)-tetrakisphosphate + ADP  (cytosol)
   Genes: (A_nodosum_M_contig1962_1_6) or (A_nodosum_M_contig387_9_4) or (A_nodosum_M_contig4358_8_1) or (A_nodosum_M_contig148_6_1)

2. ATP:1D-myo-inositol-1,3,4,6-tetrakisphosphate 5-phosphotransferase
   D-myo-inositol (1,3,4,6)-tetrakisphosphate + ATP => H+ + D-myo-inositol 1,3,4,5,6-pentakisphosphate + ADP  (cytosol)
   Genes: A_nodosum_M_contig864_13_2

3. ATP:1D-myo-inositol-1,4,5-trisphosphate 6-phosphotransferase
   D-myo-inositol (1,4,5,6)-tetrakisphosphate + ATP => H+ + D-myo-inositol 1,3,4,5,6-pentakisphosphate + ADP  (cytosol)
   Genes: A_nodosum_M_contig864_13_2

Genes: A_nodosum_M_contig1962_1_6, A_nodosum_M_contig387_9_4, A_nodosum_M_contig4358_8_1, A_nodosum_M_contig148_6_1, A_nodosum_M_contig864_13_2